# Lipopolysaccharide biosynthesis - Comamonas sediminis
KEGG pathway csen00540
Organism: Comamonas sediminis (Prokaryotes > Bacteria > Betaproteobacteria > Comamonas)
The steps and any description are KEGG's general ones. This genome's genes are matched to them by orthology.
Class: Metabolism > Glycan biosynthesis and metabolism

KDO2-lipid A biosynthesis, Raetz pathway, LpxL-LpxM type (module M00060, partly present):
1. UDP-N-acetyl-alpha-D-glucosamine => UDP-3-O-(3-hydroxytetradecanoyl)-N-acetylglucosamine. (3R)-3-Hydroxytetradecanoyl-[acyl-carrier protein] + UDP-N-acetyl-alpha-D-glucosamine <=> Acyl-carrier protein + UDP-3-O-(3-hydroxytetradecanoyl)-N-acetylglucosamine (R04567, EC 2.3.1.129). Catalysed by UDP-N-acetylglucosamine acyltransferase: lpxA (ACQYWY_05820).
2. UDP-3-O-(3-hydroxytetradecanoyl)-N-acetylglucosamine => UDP-3-O-(3-hydroxytetradecanoyl)-D-glucosamine. UDP-3-O-(3-hydroxytetradecanoyl)-N-acetylglucosamine + H2O <=> UDP-3-O-(3-hydroxytetradecanoyl)-D-glucosamine + Acetate (R04587, EC 3.5.1.108). Catalysed by UDP-3-O-[3-hydroxymyristoyl] N-acetylglucosamine deacetylase: lpxC (ACQYWY_11890).
3. UDP-3-O-(3-hydroxytetradecanoyl)-D-glucosamine => UDP-2,3-bis(3-hydroxytetradecanoyl)glucosamine. UDP-3-O-(3-hydroxytetradecanoyl)-D-glucosamine + (3R)-3-Hydroxytetradecanoyl-[acyl-carrier protein] <=> UDP-2,3-bis(3-hydroxytetradecanoyl)glucosamine + Acyl-carrier protein (R04550, EC 2.3.1.191). Catalysed by UDP-3-O-[3-hydroxymyristoyl] glucosamine N-acyltransferase: lpxD (ACQYWY_05830).
4. UDP-2,3-bis(3-hydroxytetradecanoyl)glucosamine => Lipid X. UDP-2,3-bis(3-hydroxytetradecanoyl)glucosamine + H2O <=> UMP + Lipid X (R04549, EC 3.6.1.54). Catalysed by UDP-2,3-diacylglucosamine hydrolase: ACQYWY_00300.
5. UDP-2,3-bis(3-hydroxytetradecanoyl)glucosamine + Lipid X => Lipid A disaccharide. UDP-2,3-bis(3-hydroxytetradecanoyl)glucosamine + Lipid X <=> UDP + Lipid A disaccharide (R04606, EC 2.4.1.182). Catalysed by lipid-A-disaccharide synthase: lpxB (ACQYWY_05815).
6. Lipid A disaccharide => 2,3,2'3'-Tetrakis(3-hydroxytetradecanoyl)-D-glucosaminyl-1,6-beta-D-glucosamine 1,4'-bisphosphate. ATP + Lipid A disaccharide <=> ADP + 2,3,2'3'-Tetrakis(3-hydroxytetradecanoyl)-D-glucosaminyl-1,6-beta-D-glucosamine 1,4'-bisphosphate (R04657, EC 2.7.1.130). Catalysed by tetraacyldisaccharide 4'-kinase: lpxK (ACQYWY_02325).
7. 2,3,2'3'-Tetrakis(3-hydroxytetradecanoyl)-D-glucosaminyl-1,6-beta-D-glucosamine 1,4'-bisphosphate => 3-Deoxy-D-manno-octulosonyl-lipid IV(A). 2,3,2'3'-Tetrakis(3-hydroxytetradecanoyl)-D-glucosaminyl-1,6-beta-D-glucosamine 1,4'-bisphosphate + CMP-3-deoxy-D-manno-octulosonate <=> 3-Deoxy-D-manno-octulosonyl-lipid IV(A) + CMP (R04658, EC 2.4.99.12). Catalysed by 3-deoxy-D-manno-octulosonic-acid transferase: ACQYWY_04300.
8. 3-Deoxy-D-manno-octulosonyl-lipid IV(A) => KDO2-lipid IVA. 3-Deoxy-D-manno-octulosonyl-lipid IV(A) + CMP-3-deoxy-D-manno-octulosonate <=> KDO2-lipid IVA + CMP (R05074, EC 2.4.99.13). Catalysed by 3-deoxy-D-manno-octulosonic-acid transferase: ACQYWY_04300.
9. KDO2-lipid IVA => Lauroyl-KDO2-lipid IV(A). Dodecanoyl-[acyl-carrier protein] + KDO2-lipid IVA <=> Lauroyl-KDO2-lipid IV(A) + Acyl-carrier protein (R05146, EC 2.3.1.241). Catalysed by Kdo2-lipid IVA lauroyltransferase/acyltransferase: ACQYWY_11705, ACQYWY_11710.
10. Lauroyl-KDO2-lipid IV(A) => KDO2-lipid A. Reaction R05075. No gene is listed for this step.

Further reactions:
- 1-Dephospho-KDO2-lipid A => 1-PEtN-KDO2-lipid A. Phosphatidylethanolamine + 1-Dephospho-KDO2-lipid A <=> Diacylglycerol + 1-PEtN-KDO2-lipid A (R12202, EC 2.7.8.43). Catalysed by lipid A ethanolaminephosphotransferase: ACQYWY_22905.
- Lipid IVB => Deacyl-lipid IVB. Lipid IVB + H2O <=> Deacyl-lipid IVB + (R)-3-Hydroxymyristic acid (R12198, EC 3.1.1.-). Catalysed by lipid A 3-O-deacylase: ACQYWY_15895.
- 2,3,2'3'-Tetrakis(3-hydroxytetradecanoyl)-D-glucosaminyl-1,6-beta-D-glucosamine 1,4'-bisphosphate => Deacyl-lipid IVA. 2,3,2'3'-Tetrakis(3-hydroxytetradecanoyl)-D-glucosaminyl-1,6-beta-D-glucosamine 1,4'-bisphosphate + H2O <=> Deacyl-lipid IVA + (R)-3-Hydroxymyristic acid (R12199, EC 3.1.1.-). Catalysed by lipid A 3-O-deacylase: ACQYWY_15895.
- KDO2-lipid A => KDO2-lipid A 1-(2-aminoethyl diphosphate). Phosphatidylethanolamine + KDO2-lipid A <=> Diacylglycerol + KDO2-lipid A 1-(2-aminoethyl diphosphate) (R11555, EC 2.7.8.43). Catalysed by lipid A ethanolaminephosphotransferase: ACQYWY_22905.
- KDO2-lipid A 1-(2-aminoethyl diphosphate) => KDO2-lipid A 1,4'-bis(2-aminoethyl diphosphate). Phosphatidylethanolamine + KDO2-lipid A 1-(2-aminoethyl diphosphate) <=> Diacylglycerol + KDO2-lipid A 1,4'-bis(2-aminoethyl diphosphate) (R11557, EC 2.7.8.43). Catalysed by lipid A ethanolaminephosphotransferase: ACQYWY_22905.
- KDO2-lipid A => (S)-2-Hydroxymyristate-modified lipid A. KDO2-lipid A + 2-Oxoglutarate + Oxygen <=> (S)-2-Hydroxymyristate-modified lipid A + Succinate + CO2 (R12210, EC 1.14.11.-). Catalysed by beta-hydroxylase: ACQYWY_13330.
- Octadecanoyl-[acyl-carrier protein] + H. pylori KDO2-lipid IVA <=> Stearoyl-KDO2-lipid IVA + Acyl-carrier protein (R12193, EC 2.3.1.-). Catalysed by Kdo2-lipid IVA lauroyltransferase/acyltransferase: ACQYWY_11705, ACQYWY_11710.
- 3-Deoxy-D-manno-octulosonyl-lipid IV(A) + CMP-3-deoxy-D-manno-octulosonate <=> Di[3-deoxy-D-manno-octulosonyl]-lipid IV(A) + CMP (R06285, EC 2.4.99.13). Catalysed by 3-deoxy-D-manno-octulosonic-acid transferase: ACQYWY_04300.

Other genes on the map:
- ACQYWY_14800: O-antigen ligase family protein [K02847; EC 2.4.99.26]
